Organism: Qipengyuania vulgaris. Proteins placed by automatic annotation (unreviewed entries).

Sub-pathway: L-cysteine from L-serine
Step 2 of 2: cysteine synthase (EC 2.5.1.47). Genes: cysK (GRI69_09220, A0A844XS77)
  O-acetyl-L-serine + hydrogen sulfide = L-cysteine + acetate [RHEA:14829]

Pathway: L-cysteine biosynthesis (amino-acid biosynthesis) in Qipengyuania vulgaris.
